5-phospho-alpha-D-ribose 1-diphosphate biosynthesis in Salinisphaera japonica YTM-1

Class: Metabolic intermediate biosynthesis. Proteins placed by automatic annotation (unreviewed entries).

Sub-pathway: 5-phospho-alpha-D-ribose 1-diphosphate from D-ribose 5-phosphate (route I)
Step 1 of 1: ribose-phosphate diphosphokinase (EC 2.7.6.1). Genes: prs (SAJA_09800, A0A423PNS5)
  D-ribose 5-phosphate + ATP = 5-phospho-alpha-D-ribose 1-diphosphate + AMP + H(+) [RHEA:15609]

Not placed at a step:
Member: phosphopentomutase (EC 5.4.2.7). Genes: deoB (SAJA_02220, A0A423Q0K6)
  2-deoxy-alpha-D-ribose 1-phosphate = 2-deoxy-D-ribose 5-phosphate [RHEA:27658]
  alpha-D-ribose 1-phosphate = D-ribose 5-phosphate [RHEA:18793]
